DTDP-L-rhamnose biosynthesis in Corynebacterium phoceense

Class: Carbohydrate biosynthesis. Proteins placed by automatic annotation (unreviewed entries).

Other members. Genes: rfbD (EJK80_01620, A0A540R991)
